Pantothenate and CoA biosynthesis in Atopobiaceae sp1 (metagenomic species pangenome msp_1886)
Subsystem of Gut microbiome atlas model msp_1886, a genome-scale metabolic model of Atopobiaceae sp1 (metagenomic species pangenome msp_1886). It holds 8 reactions.
The model file names no subsystems; reactions are grouped by the subsystem or pathway that their identifiers have in BiGG, VMH, KEGG or MetaCyc, so a group may be only a fragment of its pathway.

1. (R)-Pantoate:NADP+ 2-oxidoreductase (rxn01790), EC 1.1.1.169
   NADPH + H+ + 2-Dehydropantoate -> NADP + Pantoate  (cytosol)

2. ATP:pantothenate 4'-phosphotransferase (rxn02128), EC 2.7.1.33, 2.7.1.34
   ATP + Pantetheine -> ADP + Phosphopantetheine  (cytosol)

3. ATP:pantetheine-4'-phosphate adenylyltransferase (rxn02175), EC 2.7.7.3
   ATP + Phosphopantetheine <-> PPi + Dephospho-CoA  (cytosol)

4. ATP:dephospho-CoA 3'-phosphotransferase (rxn00100), EC 2.7.1.24
   ATP + Dephospho-CoA -> ADP + CoA  (cytosol)

5. ATP:pantothenate 4'-phosphotransferase (rxn03047), EC 2.7.1.33
   ATP + N-Pantothenoylcysteine <-> ADP + (R)-4'-Phosphopantothenoyl-L-cysteine  (cytosol)

6. N-[(R)-4'-Phosphopantothenoyl]-L-cysteine carboxy-lyase (rxn02341), EC 4.1.1.36
   H+ + (R)-4'-Phosphopantothenoyl-L-cysteine -> CO2 + Phosphopantetheine  (cytosol)

7. ATP:pantothenate 4'-phosphotransferase (rxn12510), EC 2.7.1.33
   ATP + PAN -> ADP + 4-phosphopantothenate  (cytosol)

8. phosphopantothenate-cysteine ligase (rxn09177), EC 6.3.2.5
   CTP + L-Cysteine + 4-phosphopantothenate -> PPi + CMP + (R)-4'-Phosphopantothenoyl-L-cysteine  (cytosol)